A KEGG organism pathway
Organism: Artibeus jamaicensis (Jamaican fruit-eating bat) (Eukaryotes > Animals > Mammals > Chiroptera)
Projected from a reference pathway through KEGG orthologs, so not all of it need apply to this organism.

## Interactions and regulation (reference wiring, genes placed by orthology)
* Key: -> activation, -| inhibition, => induced expression, =| repressed expression, --- binding, -+- dissociation, ..> indirect effect, -/- lost interaction, ... state change.
* KIT -> PIK3CA group (PIK3CA, PIK3CB, PIK3CD, PIK3R2, PIK3R3, PIK3R1); GRB2; STAT3/STAT5B/119052172 [STAT5A]
* GRB2 -> SOS1/SOS2
* SOS1/SOS2 -> HRAS/KRAS/NRAS
* HRAS/KRAS/NRAS -> PIK3CA group; BRAF/RAF1/ARAF
* PIK3CA group is linked to AKT2/AKT3/AKT1 via Phosphatidylinositol-3,4,5-trisphosphate
* AKT2/AKT3/AKT1 -> CHUK/IKBKB/IKBKG; MTOR (phosphorylation)
* AKT2/AKT3/AKT1 -| BAD (phosphorylation)
* CHUK/IKBKB/IKBKG ..> NFKB1/RELA
* MTOR -> RPS6KB2/RPS6KB1
* MTOR -| EIF4EBP1
* BRAF/RAF1/ARAF -> MAP2K1/MAP2K2 (phosphorylation)
* MAP2K1/MAP2K2 -> MAPK3/MAPK1 (phosphorylation)
* STAT3/STAT5B/119052172 [STAT5A] => PIM1; PIM2
* FLT3 -> PIK3CA group; GRB2; STAT3/STAT5B/119052172 [STAT5A]
* FLT3 -| CEBPA; SPI1
* SPI1 -/- CD14/119040610 [CD14]; ITGAM; FCGR1A
* CEBPA -/- PER2
* NRAS -> PIK3CA group; BRAF/RAF1/ARAF
* KRAS -> PIK3CA group; BRAF/RAF1/ARAF
* RUNX1 -/- CSF1R; MPO; CSF2; IL3
* RUNX1/RUNX1T1 -| CEBPA; SPI1
* RUNX1/RUNX1T1 => JUP
* JUP => CCND1; MYC; PPARD
* JUP --- TCF7 group (TCF7, TCF7L1, TCF7L2, LEF1)
* SPI1 -/- CSF1R
* RARA/PML => CCNA2/CCNA1; JUP; RARA/ZBTB16; MYC
* RARA/PML -| SPI1
* RARA/PML =| CEBPE; BCL2A1
* RARA/ZBTB16 => CCNA2/CCNA1; JUP
* RARA/ZBTB16 =| DUSP6

## Genes
* PIK3CA (119043036): phosphatidylinositol 4,5-bisphosphate 3-kinase catalytic subunit alpha isoform [K00922; EC 2.7.1.153]
* PIK3CB (119044861): phosphatidylinositol 4,5-bisphosphate 3-kinase catalytic subunit beta isoform isoform X1 [K00922; EC 2.7.1.153]
* PIK3CD (119064089): phosphatidylinositol 4,5-bisphosphate 3-kinase catalytic subunit delta isoform isoform X1 [K00922; EC 2.7.1.153]
* BAD (119045448): bcl2-associated agonist of cell death isoform X1 [K02158]
* BCL2A1 (119057261): bcl-2-related protein A1 [K02162]
* NFKB1 (119057921): nuclear factor NF-kappa-B p105 subunit isoform X1 [K02580]
* TCF7 (119037608): transcription factor 7 isoform X1 [K02620]
* PER2 (119061056): period circadian protein homolog 2 isoform X1 [K02633]
* PIK3R2 (119046830): phosphatidylinositol 3-kinase regulatory subunit beta [K02649]
* PIK3R3 (119052227): phosphatidylinositol 3-kinase regulatory subunit gamma isoform X1 [K02649]
* PIK3R1 (119053288): phosphatidylinositol 3-kinase regulatory subunit alpha isoform X1 [K02649]
* HRAS (119062206): GTPase HRas isoform X1 [K02833]
* SOS1 (119052051): son of sevenless homolog 1 isoform X1 [K03099]
* SOS2 (119056966): son of sevenless homolog 2 isoform X1 [K03099]
* GRB2 (119058521): growth factor receptor-bound protein 2 [K04364]
* BRAF (119044502): serine/threonine-protein kinase B-raf isoform X1 [K04365; EC 2.7.11.1]
* RAF1 (119044815): RAF proto-oncogene serine/threonine-protein kinase [K04366; EC 2.7.11.1]
* MAP2K1 (119057101): dual specificity mitogen-activated protein kinase kinase 1 [K04368; EC 2.7.12.2]
* MAP2K2 (119063754): dual specificity mitogen-activated protein kinase kinase 2 [K04369; EC 2.7.12.2]
* MAPK3 (119040930): mitogen-activated protein kinase 3 [K04371; EC 2.7.11.24]
* MAPK1 (119059157): mitogen-activated protein kinase 1 [K04371; EC 2.7.11.24]
* MYC (119064823): myc proto-oncogene protein [K04377]
* 119040610: monocyte differentiation antigen CD14-like [K04391]
* CD14 (119051069): monocyte differentiation antigen CD14 [K04391]
* AKT2 (119040479): RAC-beta serine/threonine-protein kinase [K04456; EC 2.7.11.1]
* AKT3 (119053408): RAC-gamma serine/threonine-protein kinase [K04456; EC 2.7.11.1]
* AKT1 (119063115): RAC-alpha serine/threonine-protein kinase [K04456; EC 2.7.11.1]
* CHUK (119064546): inhibitor of nuclear factor kappa-B kinase subunit alpha isoform X1 [K04467; EC 2.7.11.10]
* TCF7L1 (119059869): transcription factor 7-like 1 [K04490]
* TCF7L2 (119040094): transcription factor 7-like 2 isoform X1 [K04491]
* LEF1 (119061436): lymphoid enhancer-binding factor 1 isoform X1 [K04492]
* CCND1 (119041888): G1/S-specific cyclin-D1 [K04503]
* PPARD (119048663): peroxisome proliferator-activated receptor delta isoform X1 [K04504]
* RPS6KB2 (119041842): ribosomal protein S6 kinase beta-2 [K04688; EC 2.7.11.1]
* RPS6KB1 (119062679): ribosomal protein S6 kinase beta-1 isoform X1 [K04688; EC 2.7.11.1]
* STAT3 (119052142): signal transducer and activator of transcription 3 isoform X1 [K04692]
* PIM1 (119050055): serine/threonine-protein kinase pim-1 [K04702; EC 2.7.11.1]
* RELA (119050282): transcription factor p65 [K04735]
* IL3 (119037702): interleukin-3 [K04736]
* CSF1R (119061405): macrophage colony-stimulating factor 1 receptor isoform X1 [K05090; EC 2.7.10.1]
* KIT (119054285): mast/stem cell growth factor receptor Kit isoform X1 [K05091; EC 2.7.10.1]
* FLT3 (119064963): receptor-type tyrosine-protein kinase FLT3 [K05092; EC 2.7.10.1]
* CSF2 (119037675): granulocyte-macrophage colony-stimulating factor [K05427]
* ITGAM (119038027): integrin alpha-M isoform X1 [K06461]
* FCGR1A (119064971): high affinity immunoglobulin gamma Fc receptor I [K06498]
* CCNA2 (119037625): cyclin-A2 [K06627]
* CCNA1 (119044365): cyclin-A1 [K06627]
* MTOR (119064071): serine/threonine-protein kinase mTOR isoform X1 [K07203; EC 2.7.11.1]
* EIF4EBP1 (119065028): eukaryotic translation initiation factor 4E-binding protein 1 [K07205]
* IKBKB (119047140): inhibitor of nuclear factor kappa-B kinase subunit beta isoform X1 [K07209; EC 2.7.11.10]
* IKBKG (119053789): NF-kappa-B essential modulator isoform X1 [K07210]
* KRAS (119048987): GTPase KRas isoform X1 [K07827]
* NRAS (119041711): GTPase NRas [K07828]
* RUNX1 (119035732): runt-related transcription factor 1 isoform X1 [K08367]
* RARA (119037490): retinoic acid receptor alpha isoform X1 [K08527]
* PIM2 (119059747): serine/threonine-protein kinase pim-2 [K08806; EC 2.7.11.1]
* ARAF (119060144): serine/threonine-protein kinase A-Raf isoform X1 [K08845; EC 2.7.11.1]
* CEBPA (119044685): CCAAT/enhancer binding protein (C/EBP), alpha [K09055]
* SPI1 (119064460): transcription factor PU.1 isoform X1 [K09438]
* CEBPE (119037283): CCAAT/enhancer binding protein (C/EBP), epsilon [K10051]
* RUNX1T1 (119045628): CBFA2/RNUX1 translocation partner 1 [K10053]
* PML (119041301): LOW QUALITY PROTEIN: protein PML [K10054; EC 2.3.2.-]
* ZBTB16 (119053683): zinc finger and BTB domain-containing protein 16 [K10055]
* JUP (119037542): junction plakoglobin [K10056]
* MPO (119062632): myeloperoxidase [K10789; EC 1.11.2.2]
* 119052172: signal transducer and activator of transcription 5A [K11223]
* STAT5B (119037510): signal transducer and activator of transcription 5B [K11224]
* DUSP6 (119053233): dual specificity protein phosphatase 6 [K21946; EC 3.1.3.16, 3.1.3.48]

The pathway described above: Acute myeloid leukemia - Artibeus jamaicensis (Jamaican fruit-eating bat)
KEGG pathway ajm05221
Class: Human Diseases > Cancer: specific types

Acute myeloid leukemia (AML) is a disease that is characterized by uncontrolled proliferation of clonal neoplastic cells and accumulation in the bone marrow of blasts with an impaired differentiation program. AML accounts for approximately 80% of all adult leukemias and remains the most common cause of leukemia death. Two major types of genetic events have been described that are crucial for leukemic transformation. A proposed necessary first event is disordered cell growth and upregulation of cell survival genes. The most common of these activating events were observed in the RTK Flt3, in N-Ras and K-Ras, in Kit, and sporadically in other RTKs. Alterations in myeloid transcription factors governing hematopoietic differentiation provide second necessary event for leukemogenesis. Transcription factor fusion proteins such as AML-ETO, PML-RARalpha or PLZF-RARalpha block myeloid cell differentiation by repressing target genes. In other cases, the transcription factors themselves are mutated.
